MapMan bin: External stimuli response > pathogen > effector-triggered immunity (ETI) network > EDS1-PAD4/SAG101 signalling heterodimers > component EDS1
Species: Miscanthus sinensis
Database: MapMan bin assignment (PLAZA 5.0)
Identifier: 26.9.2.4.1
Parent bin: External stimuli response > pathogen > effector-triggered immunity (ETI) network > EDS1-PAD4/SAG101 signalling heterodimers

Genes assigned to this bin (3):
- Misin04G177500
- Misin09G062700
- Misin10G056600
